A KEGG organism pathway
Organism: Rhizobium etli bv. mimosae Mim1 (Prokaryotes > Bacteria > Alphaproteobacteria > Rhizobium)
Derived from the reference map by orthology, which does not show that the pathway is active here.

[Reactions]
Geranylgeranyl diphosphate => Prephytoene diphosphate. 2 Geranylgeranyl diphosphate <=> Diphosphate + Prephytoene diphosphate (R02065, EC 2.5.1.32). Catalysed by 15-cis-phytoene synthase: REMIM1_CH01883.
Prephytoene diphosphate => 15-cis-Phytoene. Prephytoene diphosphate <=> Diphosphate + 15-cis-Phytoene (R04218, EC 2.5.1.32). Catalysed by 15-cis-phytoene synthase: REMIM1_CH01883.
Prephytoene diphosphate => 15-cis-Phytoene. Prephytoene diphosphate <=> all-trans-Phytoene + Diphosphate (R07270, EC 2.5.1.32). Catalysed by 15-cis-phytoene synthase: REMIM1_CH01883.

This pathway is Carotenoid biosynthesis - Rhizobium etli bv. mimosae Mim1.
KEGG pathway rel00906
Class: Metabolism > Metabolism of terpenoids and polyketides
